Glycolysis in Photobacterium chitinilyticum

Class: Carbohydrate degradation. Proteins placed by automatic annotation (unreviewed entries).

Sub-pathway: D-glyceraldehyde 3-phosphate and glycerone phosphate from D-glucose
Step 2 of 4: glucose-6-phosphate isomerase (EC 5.3.1.9). Genes: EDI28_11250 (A0A3S3S0P0), pgi (EDI28_24120, A0A444JIW9)
  alpha-D-glucose 6-phosphate = beta-D-fructose 6-phosphate [RHEA:11816]
Step 3 of 4: 6-phosphofructokinase (EC 2.7.1.11). Genes: pfkA (EDI28_17340, A0A444JMR4)
  beta-D-fructose 6-phosphate + ATP = beta-D-fructose 1,6-bisphosphate + ADP + H(+) [RHEA:16109]
Step 4 of 4: fructose-bisphosphate aldolase (EC 4.1.2.13). Genes: EDI28_22865 (A0A444JJQ3)
  beta-D-fructose 1,6-bisphosphate = D-glyceraldehyde 3-phosphate + dihydroxyacetone phosphate [RHEA:14729]

Sub-pathway: D-glyceraldehyde 3-phosphate from glycerone phosphate
Step 1 of 1: triose-phosphate isomerase (EC 5.3.1.1). Genes: tpiA (EDI28_17345, A0A444JMT8)
  D-glyceraldehyde 3-phosphate = dihydroxyacetone phosphate [RHEA:18585]

Sub-pathway: pyruvate from D-glyceraldehyde 3-phosphate
Step 2 of 5: phosphoglycerate kinase (EC 2.7.2.3). Genes: pgk (EDI28_22870, A0A444JJM4)
  (2R)-3-phosphoglycerate + ATP = (2R)-3-phospho-glyceroyl phosphate + ADP [RHEA:14801]
Step 3 of 5: phosphoglycerate mutase (2,3-diphosphoglycerate-dependent) (EC 5.4.2.11); phosphoglycerate mutase (2,3-diphosphoglycerate-independent) (EC 5.4.2.12). Genes: gpmI (EDI28_17295, A0A444JMS4)
  (2R)-2-phosphoglycerate = (2R)-3-phosphoglycerate [RHEA:15901]
Step 4 of 5: phosphopyruvate hydratase (EC 4.2.1.11). Genes: eno (EDI28_22655, A0A3S3SVT8)
  (2R)-2-phosphoglycerate = phosphoenolpyruvate + H2O [RHEA:10164]
Step 5 of 5: pyruvate kinase (EC 2.7.1.40). Genes: pyk (EDI28_07725, A0A3S3R1X4), pykF (EDI28_18955, A0A444JLS6), pyk (EDI28_12575, A0A444JQY1)
  pyruvate + ATP = phosphoenolpyruvate + ADP + H(+) [RHEA:18157]
